Pathway: Virion - Herpesvirus - Lycorma delicatula (spotted lanternfly)
KEGG pathway lda03266
Organism: Lycorma delicatula (spotted lanternfly) (Eukaryotes > Animals > Insects > other Insecta)
Projected from a reference pathway through KEGG orthologs, so not all of it need apply to this organism.
Only part of this genome's gene assignments is listed here.
Class: Genetic Information Processing > Information processing in viruses

## Genes
142325527: LOW QUALITY PROTEIN: insulin-degrading enzyme-like [K01408; EC 3.4.24.56]
